# Pantothenate and CoA biosynthesis - Altererythrobacter epoxidivorans
KEGG pathway aep00770
Organism: Altererythrobacter epoxidivorans (Prokaryotes > Bacteria > Alphaproteobacteria > Altererythrobacter)
Derived from the reference map by orthology, which does not show that the pathway is active here.
Class: Metabolism > Metabolism of cofactors and vitamins

## Coenzyme A biosynthesis, pantothenate => CoA (module M00120, complete in this genome)
(1) Pantothenate => D-4'-Phosphopantothenate. ATP + Pantothenate <=> ADP + D-4'-Phosphopantothenate (R03018, EC 2.7.1.33). Catalysed by type III pantothenate kinase: AMC99_01244.
(2) D-4'-Phosphopantothenate => (R)-4'-Phosphopantothenoyl-L-cysteine. CTP + D-4'-Phosphopantothenate + L-Cysteine <=> CMP + Diphosphate + (R)-4'-Phosphopantothenoyl-L-cysteine (R04231, EC 6.3.2.5). Catalysed by phosphopantothenoylcysteine decarboxylase / phosphopantothenate---cysteine ligase: AMC99_00245.
(3) (R)-4'-Phosphopantothenoyl-L-cysteine => Pantetheine 4'-phosphate. (R)-4'-Phosphopantothenoyl-L-cysteine <=> Pantetheine 4'-phosphate + CO2 (R03269, EC 4.1.1.36). Catalysed by phosphopantothenoylcysteine decarboxylase / phosphopantothenate---cysteine ligase: AMC99_00245.
(4) Pantetheine 4'-phosphate <=> Dephospho-CoA. ATP + Pantetheine 4'-phosphate <=> Diphosphate + Dephospho-CoA (R03035, EC 2.7.7.3). Catalysed by pantetheine-phosphate adenylyltransferase: AMC99_01058.
(5) Dephospho-CoA => CoA. ATP + Dephospho-CoA <=> ADP + CoA (R00130, EC 2.7.1.24). Catalysed by dephospho-CoA kinase: AMC99_02538.

## Pantothenate biosynthesis, valine/L-aspartate => pantothenate (module M00119, partly present)
(1) L-Valine <=> 3-Methyl-2-oxobutanoic acid. L-Valine + 2-Oxoglutarate <=> 3-Methyl-2-oxobutanoic acid + L-Glutamate (R01214, EC 2.6.1.42). Catalysed by branched-chain amino acid aminotransferase: AMC99_01590.
(2) 3-Methyl-2-oxobutanoic acid => 2-Dehydropantoate. 5,10-Methylenetetrahydrofolate + 3-Methyl-2-oxobutanoic acid + H2O <=> Tetrahydrofolate + 2-Dehydropantoate (R01226, EC 2.1.2.11). Catalysed by 3-methyl-2-oxobutanoate hydroxymethyltransferase: AMC99_01010.
(3) 2-Dehydropantoate <=> (R)-Pantoate. Reaction R02472. No gene is listed for this step.
(4) New starting compound: L-Aspartate => beta-Alanine. Reaction R00489. No gene is listed for this step.
(5) (R)-Pantoate + beta-Alanine => Pantothenate. ATP + (R)-Pantoate + beta-Alanine <=> AMP + Diphosphate + Pantothenate (R02473, EC 6.3.2.1). Catalysed by pantoate--beta-alanine ligase: AMC99_02672.

## Further reactions
Pantetheine 4'-phosphate <=> Dephospho-CoA. Dephospho-CoA + H2O <=> Pantetheine 4'-phosphate + AMP (R03036, EC 3.6.1.9). Catalysed by nucleoside triphosphate diphosphatase: AMC99_01185.
CoA + Apo-[acyl-carrier protein] => Acyl-carrier protein + Adenosine 3',5'-bisphosphate. CoA + Apo-[acyl-carrier protein] <=> Adenosine 3',5'-bisphosphate + Acyl-carrier protein (R01625, EC 2.7.8.7). Catalysed by holo-[acyl-carrier protein] synthase: AMC99_00561.
Pyruvate => (S)-2-Acetolactate. (S)-2-Acetolactate + CO2 <=> 2 Pyruvate (R00226, EC 2.2.1.6). Catalysed by acetolactate synthase I/II/III large subunit: AMC99_01048; acetolactate synthase I/III small subunit: AMC99_01047.
(S)-2-Acetolactate => (R)-2,3-Dihydroxy-3-methylbutanoate. (R)-2,3-Dihydroxy-3-methylbutanoate + NADP+ <=> (S)-2-Acetolactate + NADPH + H+ (R04439, EC 1.1.1.86). Catalysed by ketol-acid reductoisomerase: AMC99_01046.
(R)-2,3-Dihydroxy-3-methylbutanoate => 3-Methyl-2-oxobutanoic acid. (R)-2,3-Dihydroxy-3-methylbutanoate <=> 3-Methyl-2-oxobutanoic acid + H2O (R04441, EC 4.2.1.9). Catalysed by dihydroxy-acid dehydratase: AMC99_01310.
Pantetheine => Pantetheine 4'-phosphate. ATP + Pantetheine <=> ADP + Pantetheine 4'-phosphate (R02971, EC 2.7.1.33). Catalysed by type III pantothenate kinase: AMC99_01244.
N-((R)-Pantothenoyl)-L-cysteine => (R)-4'-Phosphopantothenoyl-L-cysteine. ATP + N-((R)-Pantothenoyl)-L-cysteine <=> ADP + (R)-4'-Phosphopantothenoyl-L-cysteine (R04391, EC 2.7.1.33). Catalysed by type III pantothenate kinase: AMC99_01244.

## Modules complete in this genome
Valine/isoleucine biosynthesis, pyruvate => valine / 2-oxobutanoate => isoleucine (M00019)
Coenzyme A biosynthesis, pantothenate => CoA (M00120)
